MapMan bin: Vesicle trafficking > endocytic trafficking > ubiquitylated cargo adaptation > cargo deubiquitination > deubiquitinase (AMSH)
Species: Salvia bowleyana
Database: MapMan bin assignment (PLAZA 5.0)
Identifier: 22.4.3.2.1
Parent bin: Vesicle trafficking > endocytic trafficking > ubiquitylated cargo adaptation > cargo deubiquitination

Genes assigned to this bin (3):
- SalBow1G5116
- SalBow8G3812
- SalBow8G1738
